Organism: Phyllobacterium bourgognense. Proteins placed by automatic annotation (unreviewed entries).

Member: L-erythrulose-1-phosphate isomerase (EC 5.3.1.33). Genes: tpiA (C7476_105169, A0A368YU00)
  L-erythrulose 1-phosphate = D-erythrulose 4-phosphate [RHEA:49588]

Pathway: erythritol degradation (carbohydrate metabolism) in Phyllobacterium bourgognense.
